Organism: Kordia SMS9, genome GCF_003352465.1 (Bacteroidota); 2 of 8 orthologous groups of one pathway present.

- CysE, Serine acetyltransferase (COG1045; EC 2.3.1.30): KORDIASMS9_RS05815 (WP_114901939.1, 203 aa), KORDIASMS9_RS11970 (WP_114903063.1, 252 aa)
  L-serine + acetyl-CoA = O-acetyl-L-serine + CoA
- CysK, Cysteine synthase (COG0031; EC 2.5.1.47): KORDIASMS9_RS11940 (WP_114903057.1, 332 aa), KORDIASMS9_RS20375 (WP_114904626.1, 346 aa), KORDIASMS9_RS22735 (WP_114905055.1, 322 aa), KORDIASMS9_RS22880 (WP_114905083.1, 454 aa)
  O-acetyl-L-serine + hydrogen sulfide = L-cysteine + acetate
Not found in this genome: CysN (COG2895), MET3 (COG2046), CysC (COG0529), CysH (COG0175), CysJ (COG0369), CysI (COG0155)

Pathway or system: Cysteine biosynthesis.
